Organism: Luteimonas granuli. Proteins placed by automatic annotation (unreviewed entries).

Sub-pathway: 3-deoxy-D-manno-octulosonate from D-ribulose 5-phosphate
Step 2 of 3: 3-deoxy-8-phosphooctulonate synthase (EC 2.5.1.55). Genes: kdsA (FPZ22_03395, A0A518N2D2)
  D-arabinose 5-phosphate + phosphoenolpyruvate + H2O = 3-deoxy-alpha-D-manno-2-octulosonate-8-phosphate + phosphate [RHEA:14053]

Pathway: 3-deoxy-D-manno-octulosonate biosynthesis (carbohydrate biosynthesis) in Luteimonas granuli.
